Organism: Nocardiopsis algeriensis. Proteins placed by automatic annotation (unreviewed entries).

Member: pyridoxal 5'-phosphate synthase (glutamine hydrolyzing) (EC 4.3.3.6). Genes: pdxS (FHS13_003469, A0A841ITE6)
  aldehydo-D-ribose 5-phosphate + D-glyceraldehyde 3-phosphate + L-glutamine = pyridoxal 5'-phosphate + L-glutamate + phosphate + 3 H2O + H(+) [RHEA:31507]
Member: pyridoxal 5'-phosphate synthase (glutamine hydrolyzing) (EC 4.3.3.6); glutaminase (EC 3.5.1.2). Genes: pdxT (FHS13_003468, A0A841IRJ3)
  aldehydo-D-ribose 5-phosphate + D-glyceraldehyde 3-phosphate + L-glutamine = pyridoxal 5'-phosphate + L-glutamate + phosphate + 3 H2O + H(+) [RHEA:31507]
  L-glutamine + H2O = L-glutamate + NH4(+) [RHEA:15889]

Pathway: pyridoxal 5'-phosphate biosynthesis (cofactor biosynthesis) in Nocardiopsis algeriensis.
